# Protein modification > cysteine disulfide formation > chloroplast

Organism: Olea europaea
Source: MapMan bin assignment (PLAZA 5.0)

Protein modification > cysteine disulfide formation > chloroplast > thiol-disulfide oxidoreductase (LTO1) (1):
- Oeu012550.1

Protein modification > cysteine disulfide formation > chloroplast > protein disulfide isomerase (LQY1) (1):
Oeu007334.1

Protein modification > cysteine disulfide formation > chloroplast > protein disulfide isomerase (SCO2/CYO1) (2):
- Oeu007283.1
- Oeu013707.1

Identifier: 18.12.2
Parent bin: Protein modification > cysteine disulfide formation
Child terms with annotated genes: Protein modification > cysteine disulfide formation > chloroplast > thiol-disulfide oxidoreductase (LTO1) (1); Protein modification > cysteine disulfide formation > chloroplast > protein disulfide isomerase (LQY1) (1); Protein modification > cysteine disulfide formation > chloroplast > protein disulfide isomerase (SCO2/CYO1) (2)
